# Vesicle trafficking > ER export trafficking > Coat protein II (COPII) coatomer machinery > coat protein complex > Sec23/24 cargo adaptor subcomplex > component Sec23

Organism: Lupinus albus
Source: MapMan bin assignment (PLAZA 5.0)

Genes assigned to this bin (6):
- Lalb_Chr08g0230381
- Lalb_Chr08g0230541
- Lalb_Chr12g0205891
- Lalb_Chr12g0210091
- Lalb_Chr12g0210101
- Lalb_Chr13g0294631

Identifier: 22.1.1.1.3.1
Parent bin: Vesicle trafficking > ER export trafficking > Coat protein II (COPII) coatomer machinery > coat protein complex > Sec23/24 cargo adaptor subcomplex
